A KEGG organism pathway
Organism: Chlamydotis macqueenii (Macqueen's bustard) (Eukaryotes > Animals > Birds > other Neoaves)
Derived from the reference map by orthology, which does not show that the pathway is active here.

Interactions and regulation (reference wiring, genes placed by orthology):
- Key: -> activation, -| inhibition, => induced expression, =| repressed expression, --- binding, -+- dissociation, ..> indirect effect, -/- lost interaction, ... state change.
- CD86/104486105 [CD80] -> CD28 (binding/association)
- TNFSF13B -> TNFRSF13B; TNFRSF17; TNFRSF13C (binding/association)
- CXCL12 --- CXCR4
- 104481964 [IGH] --- 104484523 [PIGR]
- CD40LG -> CD40 (binding/association)
- ICOSLG -> ICOS (binding/association)
- IL15 --- IL15RA

Genes:
- 104486105: T-lymphocyte activation antigen CD80-like [K05412]
- CD86 (104484186): T-lymphocyte activation antigen CD86-like [K05413]
- CD28 (104482216): T-cell-specific surface glycoprotein CD28 [K06470]
- IL6 (104475791): interleukin-6 [K05405]
- IL10 (104477037): interleukin-10 [K05443]
- TNFSF13B (104474623): tumor necrosis factor ligand superfamily member 13B [K05476]
- TNFRSF13B (104484356): tumor necrosis factor receptor superfamily member 13B [K05150]
- TNFRSF17 (104474169): tumor necrosis factor receptor superfamily member 17 [K05153]
- TNFRSF13C (104481829): tumor necrosis factor receptor superfamily member 13C [K05151]
- 104481964: uncharacterized protein LOC104481964 [K06856]
- AICDA (104486310): single-stranded DNA cytosine deaminase [K10989; EC 3.5.4.38]
- CD40 (104485413): tumor necrosis factor receptor superfamily member 5-like [K03160]
- CD40LG (104479347): CD40 ligand [K03161]
- ICOS (104482891): inducible T-cell costimulator-like [K06713]
- ICOSLG (104486410): ICOS ligand-like [K06710]
- CCR9 (104480940): C-C chemokine receptor type 9 [K04184]
- ITGA4 (104483456): integrin alpha-4 [K06483]
- CXCL12 (104486514): stromal cell-derived factor 1 [K10031]
- CXCR4 (104487804): C-X-C chemokine receptor type 4 [K04189]
- MAP3K14 (104478148): LOW QUALITY PROTEIN: mitogen-activated protein kinase kinase kinase 14 [K04466; EC 2.7.11.25]
- IL15 (104473310): interleukin-15 [K05433]
- IL15RA (104484390): interleukin-15 receptor subunit alpha [K05074]
- 104484523: polymeric immunoglobulin receptor-like [K13073]

The pathway described above: Intestinal immune network for IgA production - Chlamydotis macqueenii (Macqueen's bustard)
KEGG pathway cmac04672
Class: Organismal Systems > Immune system

The intestine is the largest lymphoid tissue in the body. One striking feature of intestinal immunity is its ability to generate great amounts of noninflammatory immunoglobulin A (IgA) antibodies that serve as the first line of defense against microorganisms. The basic map of IgA production includes induction of mucosal B cells in the Peyer's patches, circulation through the bloodstream and homing to intestinal mucosa of IgA-commited plasma cells, and local antibody production for export across the intestinal membranes. Multiple cytokines, including TGF-{beta}, IL-10, IL-4, IL-5, and IL-6, are required to promote IgA class switching and terminal differentiation process of the B cells. Secreted IgA promotes immune exclusion by entrapping dietary antigens and microorganisms in the mucus and functions for neutralization of toxins and pathogenic microbes.
